Pathway: Exopolysaccharide biosynthesis - Ornithinimicrobium cryptoxanthini
KEGG pathway ocp00543
Organism: Ornithinimicrobium cryptoxanthini (Prokaryotes > Bacteria > Actinomycetota > Ornithinimicrobium)
Genes are placed on KEGG's reference pathway by orthology. The organism may not use every step.
Class: Metabolism > Glycan biosynthesis and metabolism

[Genes]
  NF557_13955: undecaprenyl/decaprenyl-phosphate alpha-N-acetylglucosaminyl 1-phosphate transferase [K02851; EC 2.7.8.33, 2.7.8.35]
  cysE (NF557_01155): serine O-acetyltransferase [K00640; EC 2.3.1.30]
